Glycine biosynthesis in Streptococcus halitosis

Class: Amino-acid biosynthesis. Proteins placed by automatic annotation (unreviewed entries).

Sub-pathway: glycine from L-serine
Step 1 of 1: glycine hydroxymethyltransferase (EC 2.1.2.1). Genes: glyA (DB729_005880, A0A426FYY3)
  (6R)-5,10-methylene-5,6,7,8-tetrahydrofolate + glycine + H2O = (6S)-5,6,7,8-tetrahydrofolate + L-serine [RHEA:15481]
